A KEGG organism pathway
Organism: Amycolatopsis sp. YIM 10 (Prokaryotes > Bacteria > Actinomycetota > Amycolatopsis)
The steps and any description are KEGG's general ones. This genome's genes are matched to them by orthology.

Reaction sequence 1
Step 1: alpha-D-Glucose => alpha-D-Glucose 6-phosphate. ATP + alpha-D-Glucose <=> ADP + alpha-D-Glucose 6-phosphate (R01786, EC 2.7.1.2). Catalysed by glucokinase: glkA2 (YIM_14120), glkA1 (YIM_03080). Alternatively: Polyphosphate + alpha-D-Glucose <=> Polyphosphate + alpha-D-Glucose 6-phosphate (R02189, EC 2.7.1.63). Catalysed by polyphosphate glucokinase: ppgK (YIM_31245).
Step 2: alpha-D-Glucose 6-phosphate <=> D-Fructose 6-phosphate (R13199, EC 5.3.1.9). Catalysed by glucose-6-phosphate isomerase: pgi (YIM_18070).
Step 3: D-Fructose 6-phosphate => D-Fructose 1,6-bisphosphate. ATP + D-Fructose 6-phosphate <=> ADP + D-Fructose 1,6-bisphosphate (R00756, EC 2.7.1.11). Catalysed by ATP-dependent phosphofructokinase / diphosphate-dependent phosphofructokinase: pfp (YIM_14165).
Step 4: D-Fructose 1,6-bisphosphate <=> Glycerone phosphate + D-Glyceraldehyde 3-phosphate (R01068, EC 4.1.2.13). Catalysed by fructose-bisphosphate aldolase, class II: fba2 (YIM_46760), fba1 (YIM_03085), fbaA (YIM_24180).
Step 5: Glycerone phosphate <=> D-Glyceraldehyde 3-phosphate. D-Glyceraldehyde 3-phosphate <=> Glycerone phosphate (R01015, EC 5.3.1.1). Catalysed by triosephosphate isomerase (TIM): tpiA (YIM_18035).
Step 6: D-Glyceraldehyde 3-phosphate <=> 3-Phospho-D-glyceroyl phosphate. D-Glyceraldehyde 3-phosphate + Orthophosphate + NAD+ <=> 3-Phospho-D-glyceroyl phosphate + NADH + H+ (R01061, EC 1.2.1.12). Catalysed by glyceraldehyde 3-phosphate dehydrogenase (phosphorylating): gapA (YIM_18025).
Step 7: 3-Phospho-D-glyceroyl phosphate <=> 3-Phospho-D-glycerate. ATP + 3-Phospho-D-glycerate <=> ADP + 3-Phospho-D-glyceroyl phosphate (R01512, EC 2.7.2.3). Catalysed by phosphoglycerate kinase: pgk (YIM_18030).
Step 8: 3-Phospho-D-glycerate <=> 2-Phospho-D-glycerate. 2-Phospho-D-glycerate <=> 3-Phospho-D-glycerate (R01518, EC 5.4.2.11). Catalysed by 2,3-bisphosphoglycerate-dependent phosphoglycerate mutase: gpmA (YIM_45450); 2,3-bisphosphoglycerate-dependent phosphoglycerate mutase: pspA2 (YIM_31770).
Step 9: 2-Phospho-D-glycerate <=> Phosphoenolpyruvate. 2-Phospho-D-glycerate <=> Phosphoenolpyruvate + H2O (R00658, EC 4.2.1.11). Catalysed by enolase 1/2/3: eno1 (YIM_04820), eno2 (YIM_33545).
Step 10: Phosphoenolpyruvate => Pyruvate. ATP + Pyruvate <=> ADP + Phosphoenolpyruvate (R00200, EC 2.7.1.40). Catalysed by pyruvate kinase: pyk (YIM_14190).

Reaction sequence 2
Step 1: Oxaloacetate => Phosphoenolpyruvate. GTP + Oxaloacetate <=> GDP + Phosphoenolpyruvate + CO2 (R00431, EC 4.1.1.32). Catalysed by phosphoenolpyruvate carboxykinase (GTP): pckG (YIM_47400). Alternatively: ITP + Oxaloacetate <=> IDP + Phosphoenolpyruvate + CO2 (R00726, EC 4.1.1.32). Catalysed by phosphoenolpyruvate carboxykinase (GTP): pckG.
Step 2: Phosphoenolpyruvate <=> 2-Phospho-D-glycerate. Reaction R00658 (eno1, eno2), as in step 9 of reaction sequence 1.
Step 3: 2-Phospho-D-glycerate <=> 3-Phospho-D-glycerate. Reaction R01518 (gpmA, pspA2), as in step 8 of reaction sequence 1.
Step 4: 3-Phospho-D-glycerate <=> 3-Phospho-D-glyceroyl phosphate. Reaction R01512 (pgk), as in step 7 of reaction sequence 1.
Step 5: 3-Phospho-D-glyceroyl phosphate <=> D-Glyceraldehyde 3-phosphate. Reaction R01061 (gapA), as in step 6 of reaction sequence 1.
Step 6: D-Glyceraldehyde 3-phosphate <=> Glycerone phosphate. Reaction R01015 (tpiA), as in step 5 of reaction sequence 1.
Step 7: Glycerone phosphate + D-Glyceraldehyde 3-phosphate <=> D-Fructose 1,6-bisphosphate. Reaction R01068 (fba2, fba1, fbaA), as in step 4 of reaction sequence 1.
Step 8: D-Fructose 1,6-bisphosphate => D-Fructose 6-phosphate. D-Fructose 1,6-bisphosphate + H2O <=> D-Fructose 6-phosphate + Orthophosphate (R00762, EC 3.1.3.11). Catalysed by fructose-1,6-bisphosphatase II: glpX (YIM_05250).

Reaction sequence 3
Step 1: Pyruvate + Thiamin diphosphate => 2-(alpha-Hydroxyethyl)thiamine diphosphate. Pyruvate + Thiamin diphosphate <=> 2-(alpha-Hydroxyethyl)thiamine diphosphate + CO2 (R00014, EC 1.2.4.1). Catalysed by pyruvate dehydrogenase E1 component: aceE2 (YIM_16260), aceE1 (YIM_12030).
Step 2: 2-(alpha-Hydroxyethyl)thiamine diphosphate + Enzyme N6-(lipoyl)lysine <=> [Dihydrolipoyllysine-residue acetyltransferase] S-acetyldihydrolipoyllysine + Thiamin diphosphate (R03270, EC 1.2.4.1). Catalysed by pyruvate dehydrogenase E1 component: aceE2, aceE1.
Step 3: [Dihydrolipoyllysine-residue acetyltransferase] S-acetyldihydrolipoyllysine <=> Acetyl-CoA + Enzyme N6-(dihydrolipoyl)lysine. Acetyl-CoA + Enzyme N6-(dihydrolipoyl)lysine <=> CoA + [Dihydrolipoyllysine-residue acetyltransferase] S-acetyldihydrolipoyllysine (R02569, EC 2.3.1.12). Catalysed by pyruvate dehydrogenase E2 component (dihydrolipoyllysine-residue acetyltransferase): pdhC1 (YIM_33085), acoC1 (YIM_35285), dlaT (YIM_12215).
* Alternative to steps 1-3: Pyruvate => Acetyl-CoA. Pyruvate + CoA + NAD+ <=> Acetyl-CoA + CO2 + NADH + H+ (R00209, EC 1.2.1.104). Catalysed by pyruvate dehydrogenase E1 component: aceE2, aceE1; dihydrolipoyl dehydrogenase: lpdC (YIM_10820), pdhD (YIM_12220); pyruvate dehydrogenase E2 component (dihydrolipoyllysine-residue acetyltransferase): pdhC1, acoC1, dlaT. Alternatively: 2 Reduced ferredoxin + Acetyl-CoA + CO2 + 2 H+ <=> 2 Oxidized ferredoxin + Pyruvate + CoA (R01196, EC 1.2.7.11). Catalysed by 2-oxoglutarate/2-oxoacid ferredoxin oxidoreductase subunit alpha: korA2 (YIM_44985), korA1 (YIM_21750); 2-oxoglutarate/2-oxoacid ferredoxin oxidoreductase subunit beta: korB2 (YIM_44990), korB1 (YIM_21745).
Step 4: Enzyme N6-(dihydrolipoyl)lysine <=> Enzyme N6-(lipoyl)lysine. Enzyme N6-(dihydrolipoyl)lysine + NAD+ <=> Enzyme N6-(lipoyl)lysine + NADH + H+ (R07618, EC 1.8.1.4). Catalysed by dihydrolipoyl dehydrogenase: lpdC, pdhD.

Further reactions
* alpha-D-Glucose <=> beta-D-Glucose (R01602, EC 5.1.3.3). Catalysed by aldose 1-epimerase: galM1 (YIM_03905), galM2 (YIM_26525).
* beta-D-Glucose => beta-D-Glucose 6-phosphate. ATP + beta-D-Glucose <=> ADP + beta-D-Glucose 6-phosphate (R01600, EC 2.7.1.2). Catalysed by glucokinase: glkA2, glkA1.
* beta-D-Glucose => beta-D-Glucose 6-phosphate. Polyphosphate + beta-D-Glucose <=> Polyphosphate + beta-D-Glucose 6-phosphate (R02187, EC 2.7.1.63). Catalysed by polyphosphate glucokinase: ppgK.
* alpha-D-Glucose 6-phosphate <=> beta-D-Glucose 6-phosphate (R02739, EC 5.3.1.9). Catalysed by glucose-6-phosphate isomerase: pgi.
* alpha-D-Glucose 6-phosphate <=> beta-D-Fructose 6-phosphate (R02740, EC 5.3.1.9). Catalysed by glucose-6-phosphate isomerase: pgi.
* D-Fructose 6-phosphate <=> D-Fructose 1,6-bisphosphate. Diphosphate + D-Fructose 6-phosphate <=> Orthophosphate + D-Fructose 1,6-bisphosphate (R00764, EC 2.7.1.90). Catalysed by ATP-dependent phosphofructokinase / diphosphate-dependent phosphofructokinase: pfp.
* Acetyl-CoA => Acetate. ATP + Acetate + CoA <=> ADP + Acetyl-CoA + Orthophosphate (R00229, EC 6.2.1.13). Catalysed by acetate---CoA ligase (ADP-forming): YIM_01380, YIM_23465.
* Acetate => Acetyl-CoA. ATP + Acetate + CoA <=> AMP + Diphosphate + Acetyl-CoA (R00235, EC 6.2.1.1). Catalysed by acetyl-CoA synthetase: acsA2 (YIM_02300), acsA4 (YIM_22955), acsA5 (YIM_27790), acsA6 (YIM_32790).
* Acetaldehyde <=> Acetate. Acetaldehyde + NAD+ + H2O <=> Acetate + NADH + H+ (R00710, EC 1.2.1.3). Catalysed by aldehyde dehydrogenase (NAD+): aldA4 (YIM_43195), ald2 (YIM_06090), geoB1 (YIM_21910), geoB2 (YIM_21995), puuC1 (YIM_23080), geoB3 (YIM_30345).
* Acetaldehyde <=> Acetate. Acetaldehyde + NADP+ + H2O <=> Acetate + NADPH + H+ (R00711, EC 1.2.1.-). Catalysed by aldehyde dehydrogenase: thcA (YIM_04560).
* Ethanol <=> Acetaldehyde. Ethanol + NADP+ <=> Acetaldehyde + NADPH + H+ (R00746, EC 1.1.1.2). Catalysed by alcohol dehydrogenase (NADP+): adhA (YIM_46020).
* Ethanol <=> Acetaldehyde. Ethanol + NAD+ <=> Acetaldehyde + NADH + H+ (R00754, EC 1.1.1.1). Catalysed by alcohol dehydrogenase, propanol-preferring: YIM_29540, adh1 (YIM_23800).
* D-Glucose => alpha-D-Glucose 6-phosphate. Protein N(pi)-phospho-L-histidine + D-Glucose <=> Protein histidine + alpha-D-Glucose 6-phosphate (R02738, EC 2.7.1.199). Catalysed by sugar PTS system EIIA component: crr (YIM_17735).
* Salicin => Salicin 6-phosphate. Protein N(pi)-phospho-L-histidine + Salicin <=> Protein histidine + Salicin 6-phosphate (R04394, EC 2.7.1.-). Catalysed by sugar PTS system EIIA component: crr.
* Salicin 6-phosphate => beta-D-Glucose 6-phosphate. Salicin 6-phosphate + H2O <=> Salicyl alcohol + beta-D-Glucose 6-phosphate (R05134, EC 3.2.1.86). Catalysed by 6-phospho-beta-glucosidase: licH1 (YIM_21270), licH2 (YIM_28055).
* Arbutin => Arbutin 6-phosphate. Protein N(pi)-phospho-L-histidine + Arbutin <=> Protein histidine + Arbutin 6-phosphate (R05132, EC 2.7.1.-). Catalysed by sugar PTS system EIIA component: crr.
* Arbutin 6-phosphate => beta-D-Glucose 6-phosphate. Arbutin 6-phosphate + H2O <=> Hydroquinone + beta-D-Glucose 6-phosphate (R05133, EC 3.2.1.86). Catalysed by 6-phospho-beta-glucosidase: licH1, licH2.

This pathway is Glycolysis / Gluconeogenesis - Amycolatopsis sp. YIM 10.
KEGG pathway amyy00010
Class: Metabolism > Carbohydrate metabolism

Modules complete in this genome
* Glycolysis, core module involving three-carbon compounds (M00002)
* Gluconeogenesis, oxaloacetate => fructose-6P (M00003)
* Glycolysis (Embden-Meyerhof pathway), glucose => pyruvate (M00001)
* Pyruvate oxidation, pyruvate => acetyl-CoA (M00307)
